Pathway: Endocytosis - Sceloporus undulatus (fence lizard)
KEGG pathway sund04144
Organism: Sceloporus undulatus (fence lizard) (Eukaryotes > Animals > Reptiles > Squamata)
The steps and any description are KEGG's general ones. This genome's genes are matched to them by orthology.
Class: Cellular Processes > Transport and catabolism

Endocytosis is a mechanism for cells to remove ligands, nutrients, and plasma membrane (PM) proteins, and lipids from the cell surface, bringing them into the cell interior. Transmembrane proteins entering through clathrin-dependent endocytosis (CDE) have sequences in their cytoplasmic domains that bind to the APs (adaptor-related protein complexes) and enable their rapid removal from the PM. In addition to APs and clathrin, there are numerous accessory proteins including dynamin. Depending on the various proteins that enter the endosome membrane, these cargoes are sorted to distinct destinations. Some cargoes, such as nutrient receptors, are recycled back to the PM. Ubiquitylated membrane proteins, such as activated growth-factor receptors, are sorted into intraluminal vesicles and eventually end up in the lysosome lumen via multivesicular endosomes (MVEs). There are distinct mechanisms of clathrin-independent endocytosis (CIE) depending upon the cargo and the cell type.

Interactions and regulation (reference wiring, genes placed by orthology):
  TGFBR1/TGFBR2 phosphorylates SMAD2/SMAD3.
  The complex of SH3KBP1 + SH3GL2 group (SH3GL2, SH3GL3, SH3GL1, SH3GLB1, SH3GLB2) + CBLC group (CBLC, CBL, 121917208 [CBLB], 121917254 [CBLB]) binds EGFR group (EGFR, PDGFRA, FGFR2, FGFR3, FGFR4, IGF1R).
  The complex of EPN1/EPN3/EPN2 + EPS15/121917704 [EPS15] binds EGFR group.
  The complex of CLTA group (CLTA, CLTB, CLTCL1, CLTC) + AP2A2 group (AP2A2, AP2A1, AP2B1, AP2M1, AP2S1) binds 121917532 [EHD2]/121917584 [EHD2].
  CBL group (CBLC, CBL, NEDD4, NEDD4L, MDM2, TRAF6, RNF41, ITCH, SMURF1, SMURF2, WWP1, 121917208 [CBLB], 121917254 [CBLB]) ubiquitinates EGFR group.
  The complex of LDLRAP1/121919980 [LDLRAP1] + DAB2 binds LDLR.
  The complex of GRK1 group (GRK1, GRK7, GRK2, GRK6, GRK5, 121933491 [GRK4_5_6]) + ARRB1/121933962 [ARRB] phosphorylates CXCR4 group (CXCR4, 121932494 [CCR5], 121935152 [CCR5], 121919133 [CXCR2]).
  RHOA/121922392 [RHOA] binds IL2RB/IL2RG/121931967 [IL2RA].
  SRC phosphorylates CAV1 group (CAV1, CAV2, 121923089 [CAV2], 121921325 [CAV3]).
  EHD3 binds RBSN.
  RBSN binds RAB4A and EHD1.
  RAB4A binds RUFY1/RUFY2.
  EHD1 binds RAB11FIP1 group (RAB11FIP1, RAB11FIP5, RAB11FIP2, 121922892 [RAB11FIP1_2_5]).
  RAB11FIP1 group binds RAB11A/RAB11B.
  VPS45 binds RBSN.
  CHMP5 binds VPS4A/VPS4B.
  VPS4A/VPS4B binds VTA1.
  CHMP7 binds CHMP4B/CHMP4C.
  CHMP4B/CHMP4C binds PDCD6IP.
  CHMP1A/CHMP1B binds the complex of VPS4A/VPS4B + VTA1 and CHMP2A/CHMP2B.
  HGS binds STAM/STAM2.
  MVB12A/MVB12B binds PDCD6IP.

Genes:
  ARF6 (121924055): ADP-ribosylation factor 6 [K07941]
  121915171: ADP-ribosylation factor 6-like [K07941]
  PIP5K1A (121916297): phosphatidylinositol 4-phosphate 5-kinase type-1 alpha isoform X1 [K00889; EC 2.7.1.68]
  PIP5K1B (121920195): phosphatidylinositol 4-phosphate 5-kinase type-1 beta isoform X1 [K00889; EC 2.7.1.68]
  PIP5K1C (121936597): phosphatidylinositol 4-phosphate 5-kinase type-1 gamma isoform X1 [K00889; EC 2.7.1.68]
  PIP5KL1 (121936022): phosphatidylinositol 4-phosphate 5-kinase-like protein 1 [K13712; EC 2.7.1.68]
  PLD2 (121932895): phospholipase D2 [K01115; EC 3.1.4.4]
  PLD1 (121925084): phospholipase D1 isoform X1 [K01115; EC 3.1.4.4]
  DNM1 (121936515): dynamin-1 isoform X1 [K01528; EC 3.6.5.5]
  121920604: LOW QUALITY PROTEIN: dynamin-2-like [K23484; EC 3.6.5.5]
  CLTA (121921404): LOW QUALITY PROTEIN: clathrin light chain A [K04644]
  CLTB (121923386): clathrin light chain B isoform X1 [K04645]
  CLTCL1 (121916526): clathrin heavy chain 2 isoform X1 [K04646]
  CLTC (121916873): clathrin heavy chain 1 isoform X1 [K04646]
  AP2A2 (121916136): AP-2 complex subunit alpha-2 isoform X1 [K11824]
  AP2A1 (121933265): AP-2 complex subunit alpha-1 isoform X1 [K11824]
  AP2B1 (121917030): AP-2 complex subunit beta isoform X1 [K11825]
  AP2M1 (121925420): AP-2 complex subunit mu isoform X1 [K11826]
  AP2S1 (121916043): AP-2 complex subunit sigma isoform X1 [K11827]
  121917532: EH domain-containing protein 2-like [K12469]
  121917584: EH domain-containing protein 2-like [K12469]
  TGFBR1 (121934210): TGF-beta receptor type-1 [K04674; EC 2.7.11.30]
  TGFBR2 (121934614): TGF-beta receptor type-2 isoform X1 [K04388; EC 2.7.11.30]
  ZFYVE9 (121928986): zinc finger FYVE domain-containing protein 9 [K04679]
  ZFYVE16 (121921480): zinc finger FYVE domain-containing protein 16 [K04679]
  121932865: E3 SUMO-protein ligase PML [K10054; EC 2.3.2.-]
  PML (121932867): protein PML isoform X1 [K10054; EC 2.3.2.-]
  SMAD2 (121921670): mothers against decapentaplegic homolog 2 isoform X1 [K04500]
  SMAD3 (121934446): mothers against decapentaplegic homolog 3 isoform X1 [K23605]
  TFRC (121925338): transferrin receptor protein 1 isoform X1 [K06503]
  EGFR (121935547): epidermal growth factor receptor isoform X1 [K04361; EC 2.7.10.1]
  PDGFRA (121930753): platelet-derived growth factor receptor alpha isoform X1 [K04363; EC 2.7.10.1]
  FGFR2 (121925296): fibroblast growth factor receptor 2 isoform X1 [K05093; EC 2.7.10.1]
  FGFR3 (121925139): fibroblast growth factor receptor 3 isoform X1 [K05094; EC 2.7.10.1]
  FGFR4 (121922397): fibroblast growth factor receptor 4 isoform X1 [K05095; EC 2.7.10.1]
  IGF1R (121933049): insulin-like growth factor 1 receptor [K05087; EC 2.7.10.1]
  CBLC (121916237): E3 ubiquitin-protein ligase CBL-C isoform X1 [K04707; EC 2.3.2.27]
  CBL (121934432): E3 ubiquitin-protein ligase CBL isoform X1 [K04707; EC 2.3.2.27]
  121917208: E3 ubiquitin-protein ligase CBL-B [K22517; EC 2.3.2.27]
  121917254: E3 ubiquitin-protein ligase CBL-B [K22517; EC 2.3.2.27]
  SH3KBP1 (121926098): LOW QUALITY PROTEIN: SH3 domain-containing kinase-binding protein 1 [K12470]
  SH3GL2 (121924139): endophilin-A1 [K11247]
  SH3GL3 (121934684): endophilin-A3 isoform X1 [K11247]
  SH3GL1 (121936426): endophilin-A2 isoform X1 [K11247]
  SH3GLB1 (121928117): endophilin-B1 isoform X1 [K11248]
  SH3GLB2 (121937397): LOW QUALITY PROTEIN: endophilin-B2 [K21269]
  BIN1 (121922525): myc box-dependent-interacting protein 1 isoform X1 [K12562]
  AMPH (121933606): amphiphysin [K12562]
  EPN1 (121933374): epsin-1 isoform X1 [K12471]
  EPN3 (121922880): epsin-3 isoform X1 [K12471]
  EPN2 (121914828): epsin-2 isoform X1 [K12471]
  EPS15 (121928304): epidermal growth factor receptor substrate 15 isoform X1 [K12472]
  121917704: epidermal growth factor receptor substrate 15-like 1 [K12472]
  SPART (121926253): spartin isoform X1 [K19366]
  NEDD4 (121933218): LOW QUALITY PROTEIN: E3 ubiquitin-protein ligase NEDD4 [K10591; EC 2.3.2.26]
  NEDD4L (121920943): E3 ubiquitin-protein ligase NEDD4-like isoform X1 [K13305; EC 2.3.2.26]
  MDM2 (121930774): E3 ubiquitin-protein ligase Mdm2 isoform X1 [K06643; EC 2.3.2.27]
  TRAF6 (121929536): TNF receptor-associated factor 6 [K03175; EC 2.3.2.27]
  RNF41 (121922226): E3 ubiquitin-protein ligase NRDP1 [K11981; EC 2.3.2.27]
  ITCH (121929870): E3 ubiquitin-protein ligase Itchy homolog [K05632; EC 2.3.2.26]
  SMURF1 (121914426): E3 ubiquitin-protein ligase SMURF1 [K04678; EC 2.3.2.26]
  SMURF2 (121921541): E3 ubiquitin-protein ligase SMURF2 [K04678; EC 2.3.2.26]
  WWP1 (121928360): NEDD4-like E3 ubiquitin-protein ligase WWP1 isoform X1 [K05633; EC 2.3.2.26]
  LDLR (121920600): LOW QUALITY PROTEIN: low-density lipoprotein receptor [K12473]
  121919980: low density lipoprotein receptor adapter protein 1-like isoform X1 [K12474]
  LDLRAP1 (121915444): low density lipoprotein receptor adapter protein 1 isoform X1 [K12474]
  DAB2 (121923195): disabled homolog 2 isoform X1 [K12475]
  121932494: C-C chemokine receptor type 5-like [K04180]
  121935152: C-C chemokine receptor type 5-like isoform X1 [K04180]
  121919133: C-X-C chemokine receptor type 1-like [K05050]
  CXCR4 (121931002): C-X-C chemokine receptor type 4 [K04189]
  GRK1 (121933941): rhodopsin kinase GRK1 [K00909; EC 2.7.11.14]
  GRK7 (121926933): rhodopsin kinase GRK7 [K00909; EC 2.7.11.14]
  GRK2 (121923548): beta-adrenergic receptor kinase 1 [K00910; EC 2.7.11.15]
  GRK6 (121922400): G protein-coupled receptor kinase 6 isoform X1 [K08291; EC 2.7.11.16]
  121933491: G protein-coupled receptor kinase 5-like [K08291; EC 2.7.11.16]
  GRK5 (121926079): G protein-coupled receptor kinase 5 isoform X1 [K08291; EC 2.7.11.16]
  121933962: LOW QUALITY PROTEIN: beta-arrestin-2-like [K04439]
  ARRB1 (121926420): beta-arrestin-1 isoform X1 [K04439]
  WASL (121930685): neural Wiskott-Aldrich syndrome protein isoform X1 [K23612]
  ACTR2 (121920661): actin-related protein 2 [K17260]
  121915830: actin-related protein 2-like [K17260]
  ACTR3 (121929023): actin-related protein 3 isoform X1 [K18584]
  ACTR3B (121934914): actin-related protein 3B isoform X1 [K18584]
  ARPC1A (121914193): actin-related protein 2/3 complex subunit 1A [K05757]
  ARPC1B (121914866): actin-related protein 2/3 complex subunit 1B [K05757]
  ARPC2 (121934554): actin-related protein 2/3 complex subunit 2 [K05758]
  ARPC3 (121916565): actin-related protein 2/3 complex subunit 3 [K05756]
  ARPC4 (121921214): actin-related protein 2/3 complex subunit 4 [K05755]
  121918561: actin-related protein 2/3 complex subunit 5-like [K05754]
  ARPC5 (121929561): actin-related protein 2/3 complex subunit 5 [K05754]
  ARPC5L (121936035): actin-related protein 2/3 complex subunit 5-like protein [K05754]
  WIPF3 (121932650): WAS/WASL-interacting protein family member 3 isoform X1 [K19475]
  WIPF1 (121933346): WAS/WASL-interacting protein family member 1 [K19475]
  WIPF2 (121935228): WAS/WASL-interacting protein family member 2 [K19475]
  121916295: LOW QUALITY PROTEIN: heat shock 70 kDa protein-like [K03283]
  121916296: heat shock 70 kDa protein-like [K03283]
  HSPA8 (121933069): heat shock cognate 71 kDa protein [K03283]
  121915091: heat shock cognate 71 kDa protein-like isoform X1 [K03283]
  DNAJC6 (121928699): putative tyrosine-protein phosphatase auxilin isoform X1 [K09526]
  WASHC4 (121930986): WASH complex subunit 4 isoform X1 [K18465]
  WASHC5 (121929157): LOW QUALITY PROTEIN: WASH complex subunit 5 [K18464]
  121925862: WASH complex subunit 2-like [K18462]
  WASHC1 (121930988): WASH complex subunit 1 isoform X1 [K18461]
  WASHC3 (121931285): WASH complex subunit 3 [K18463]
  CAPZA1 (121928868): F-actin-capping protein subunit alpha-1 [K10364]
  121934044: F-actin-capping protein subunit alpha-2-like [K10364]
  CAPZA3 (121930496): F-actin-capping protein subunit alpha-3 [K10364]
  CAPZA2 (121931338): F-actin-capping protein subunit alpha-2 [K10364]
  CAPZB (121936145): F-actin-capping protein subunit beta isoform X1 [K10365]
  121916569: vacuolar protein sorting-associated protein 29-like [K18467]
  VPS29 (121916752): vacuolar protein sorting-associated protein 29 isoform X1 [K18467]
  VPS26B (121935799): vacuolar protein sorting-associated protein 26B [K18466]
  VPS26A (121925786): LOW QUALITY PROTEIN: vacuolar protein sorting-associated protein 26A [K18466]
  VPS35 (121914149): vacuolar protein sorting-associated protein 35 [K18468]
  SNX3 (121918150): sorting nexin-3 isoform X1 [K17918]
  SNX12 (121936789): sorting nexin-12 [K17918]
  USP8 (121934289): ubiquitin carboxyl-terminal hydrolase 8 isoform X1 [K11839; EC 3.4.19.12]
  STAMBP (121932416): STAM-binding protein [K11866; EC 3.4.19.12]
  RAB7A (121922071): ras-related protein Rab-7a [K07897; EC 3.6.5.2]
  121924308: Ras-related protein Rab-7A [K07897; EC 3.6.5.2]
  HGS (121922713): hepatocyte growth factor-regulated tyrosine kinase substrate isoform X1 [K12182]
  STAM (121934398): signal transducing adapter molecule 1 [K04705]
  STAM2 (121929642): signal transducing adapter molecule 2 isoform X1 [K04705]
  TSG101 (121919763): tumor susceptibility gene 101 protein isoform X1 [K12183]
  MVB12A (121921042): multivesicular body subunit 12A [K12186]
  MVB12B (121936806): multivesicular body subunit 12B isoform X1 [K12186]
  VPS28 (121928407): vacuolar protein sorting-associated protein 28 homolog isoform X1 [K12184]
  VPS37B (121916603): vacuolar protein sorting-associated protein 37B [K12185]
  VPS37D (121916911): vacuolar protein sorting-associated protein 37D [K12185]
  VPS37C (121915220): vacuolar protein sorting-associated protein 37C [K12185]
  VPS37A (121932130): LOW QUALITY PROTEIN: vacuolar protein sorting-associated protein 37A [K12185]
  SNF8 (121934083): vacuolar-sorting protein SNF8 isoform X1 [K12188]
  VPS36 (121917097): vacuolar protein-sorting-associated protein 36 isoform X1 [K12190]
  VPS25 (121935700): vacuolar protein-sorting-associated protein 25 [K12189]
  CHMP6 (121923426): charged multivesicular body protein 6 [K12195]
  CHMP4B (121929442): charged multivesicular body protein 4b [K12194]
  CHMP4C (121930122): charged multivesicular body protein 4c [K24782]
  CHMP2A (121933257): charged multivesicular body protein 2a [K12191]
  CHMP2B (121926950): charged multivesicular body protein 2b [K12192]
  CHMP7 (121935052): charged multivesicular body protein 7 isoform X1 [K15053]
  VPS4A (121937462): vacuolar protein sorting-associated protein 4A [K12196]
  VPS4B (121927780): vacuolar protein sorting-associated protein 4B [K12196]
  VTA1 (121933524): vacuolar protein sorting-associated protein VTA1 homolog [K12199]
  CHMP1A (121914746): charged multivesicular body protein 1a [K12197]
  CHMP1B (121937180): charged multivesicular body protein 1b [K12197]
  CHMP5 (121935134): charged multivesicular body protein 5 [K12198]
  IST1 (121914247): IST1 homolog isoform X1 [K19476]
  PDCD6IP (121933558): programmed cell death 6-interacting protein isoform X1 [K12200]
  SPG21 (121935196): maspardin isoform X1 [K19367]
  IGF2R (121928273): LOW QUALITY PROTEIN: cation-independent mannose-6-phosphate receptor [K06564]
  SNX2 (121922758): sorting nexin-2 isoform X1 [K17917]
  SNX1 (121934796): sorting nexin-1 [K17917]
  SNX5 (121928886): sorting nexin-5 [K17920]
  SNX6 (121937576): sorting nexin-6 isoform X2 [K17920]
  SRC (121928245): proto-oncogene tyrosine-protein kinase Src isoform X1 [K05704; EC 2.7.10.2]
  HRAS (121926328): GTPase HRas [K02833]
  121931967: interleukin-2 receptor subunit alpha-like [K05068]
  IL2RB (121930375): interleukin-2 receptor subunit beta isoform X1 [K05069]
  IL2RG (121937400): cytokine receptor common subunit gamma isoform X1 [K05070]
  121922392: Ras homolog gene family, member A [K04513]
  RHOA (121921506): transforming protein RhoA [K04513]
  121922430: major histocompatibility complex class I-related gene protein-like [K06751]
  121923018: H-2 class I histocompatibility antigen, Q10 alpha chain-like isoform X1 [K06751]
  121923025: major histocompatibility complex class I-related gene protein-like isoform X1 [K06751]
  121923203: LOW QUALITY PROTEIN: major histocompatibility complex class I-related gene protein-like [K06751]
  121923946: major histocompatibility complex class I-related gene protein-like [K06751]
  121924284: major histocompatibility complex class I-related gene protein-like isoform X1 [K06751]
  121924285: major histocompatibility complex class I-related gene protein-like isoform X1 [K06751]
  121924287: H-2 class I histocompatibility antigen, Q9 alpha chain-like isoform X1 [K06751]
  RTBDN (121922877): retbindin isoform X1 [K13649]
  121928327: LOW QUALITY PROTEIN: riboflavin-binding protein-like [K13649]
  CAV1 (121931791): caveolin-1 isoform X1 [K06278]
  121923089: caveolin-2-like [K12958]
  CAV2 (121932024): caveolin-2 [K12958]
  121921325: caveolin-3-like [K12959]
  EHD3 (121929787): EH domain-containing protein 3 [K12476]
  EHD4 (121919354): EH domain-containing protein 4 [K12477]
  EEA1 (121930856): early endosome antigen 1 isoform X1 [K12478]
  RAB5A (121934513): ras-related protein Rab-5A [K07887]
  RAB5B (121921421): ras-related protein Rab-5B [K07888]
  RAB5C (121934553): ras-related protein Rab-5C [K07889]
  RABEP1 (121916885): rab GTPase-binding effector protein 1 [K12480]
  RBSN (121922057): rabenosyn-5 [K12481]
  RAB4A (121937363): ras-related protein Rab-4A isoform X1 [K07879]
  RUFY1 (121922647): RUN and FYVE domain-containing protein 1 isoform X1 [K12482]
  RUFY2 (121926400): RUN and FYVE domain-containing protein 2 isoform X1 [K12482]
  EHD1 (121916100): EH domain-containing protein 1 isoform X1 [K12483]
  VPS45 (121916046): vacuolar protein sorting-associated protein 45 [K12479]
  SNX4 (121933372): sorting nexin-4 [K17919]
  RAB31 (121928434): ras-related protein Rab-31 [K07891]
  RAB22A (121928815): ras-related protein Rab-22A [K07891]
  121928465: ras-related protein Rab-10-like [K07903]
  RAB10 (121924323): ras-related protein Rab-10 [K07903]
  RAB35 (121916456): ras-related protein Rab-35 [K07876]
  121932770: ras-related protein Rab-35-like [K07876]
  RAB11A (121934453): ras-related protein Rab-11A [K07904]
  RAB11B (121937094): ras-related protein Rab-11B [K07905]
  121922892: rab11 family-interacting protein 2-like [K12484]
  RAB11FIP1 (121934491): rab11 family-interacting protein 1 isoform X1 [K12484]
  RAB11FIP5 (121930515): rab11 family-interacting protein 5 [K12484]
  RAB11FIP2 (121925306): rab11 family-interacting protein 2 isoform X1 [K12484]
  ZFYVE27 (121926126): protrudin isoform X1 [K19368]
  KIF5A (121923378): kinesin heavy chain isoform X1 [K10396; EC 5.6.1.3]
  KIF5C (121918985): kinesin heavy chain [K10396; EC 5.6.1.3]
  KIF5B (121934271): LOW QUALITY PROTEIN: kinesin-1 heavy chain [K10396; EC 5.6.1.3]
  RAB11FIP4 (121923317): rab11 family-interacting protein 4 isoform X1 [K12485]
  RAB11FIP3 (121914239): rab11 family-interacting protein 3 isoform X1 [K12485]
  PARD3 (121933097): LOW QUALITY PROTEIN: partitioning defective 3 homolog [K04237]
  PARD6B (121928008): partitioning defective 6 homolog beta [K06093]
  PARD6G (121929970): partitioning defective 6 homolog gamma [K06093]
  PARD6A (121914965): partitioning defective 6 homolog alpha isoform X1 [K06093]
  PRKCZ (121936709): protein kinase C zeta type isoform X1 [K18952; EC 2.7.11.13]
  PRKCI (121925748): LOW QUALITY PROTEIN: protein kinase C iota type [K06069; EC 2.7.11.13]
  121924210: cell division control protein 42 homolog [K04393]
  CDC42 (121936654): cell division control protein 42 homolog isoform X1 [K04393]
  SMAP1 (121935339): stromal membrane-associated protein 1 isoform X1 [K12486]
  SMAP2 (121915447): stromal membrane-associated protein 2 [K12486]
  GIT1 (121917023): ARF GTPase-activating protein GIT1 isoform X1 [K05737]
  121929749: arf-GAP with SH3 domain, ANK repeat and PH domain-containing protein 1-like [K12488]
  ASAP2 (121919821): LOW QUALITY PROTEIN: arf-GAP with SH3 domain, ANK repeat and PH domain-containing protein 2 [K12488]
  ASAP1 (121930109): arf-GAP with SH3 domain, ANK repeat and PH domain-containing protein 1 isoform X1 [K12488]
  ASAP3 (121915205): arf-GAP with SH3 domain, ANK repeat and PH domain-containing protein 3 isoform X1 [K12488]
  ACAP1 (121934705): arf-GAP with coiled-coil, ANK repeat and PH domain-containing protein 1 [K12489]
  ACAP2 (121924666): arf-GAP with coiled-coil, ANK repeat and PH domain-containing protein 2 isoform X1 [K12489]
  ACAP3 (121936796): arf-GAP with coiled-coil, ANK repeat and PH domain-containing protein 3 isoform X1 [K12489]
  ARAP2 (121932022): arf-GAP with Rho-GAP domain, ANK repeat and PH domain-containing protein 2 isoform X1 [K18440]
  ARAP3 (121929327): arf-GAP with Rho-GAP domain, ANK repeat and PH domain-containing protein 3 isoform X1 [K12490]
  AGAP3 (121933022): arf-GAP with GTPase, ANK repeat and PH domain-containing protein 3 [K12491]
  AGAP1 (121930650): LOW QUALITY PROTEIN: arf-GAP with GTPase, ANK repeat and PH domain-containing protein 1 [K12491]
  AGAP2 (121920835): arf-GAP with GTPase, ANK repeat and PH domain-containing protein 2 isoform X1 [K17848]
  ARFGAP1 (121928068): ADP-ribosylation factor GTPase-activating protein 1 isoform X1 [K12492]
  ARFGAP2 (121937537): ADP-ribosylation factor GTPase-activating protein 2 isoform X1 [K12493]
  ARFGAP3 (121930785): ADP-ribosylation factor GTPase-activating protein 3 isoform X1 [K12493]
  121932670: PH and SEC7 domain-containing protein 4-like isoform X1 [K12494]
  PSD2 (121929659): PH and SEC7 domain-containing protein 2 [K12494]
  PSD (121924918): PH and SEC7 domain-containing protein 1 [K12494]
  PSD3 (121922321): PH and SEC7 domain-containing protein 3 isoform X1 [K12494]
  IQSEC2 (121922689): IQ motif and SEC7 domain-containing protein 2 isoform X1 [K12495]
  IQSEC3 (121930356): IQ motif and SEC7 domain-containing protein 3 isoform X1 [K12495]
  IQSEC1 (121921553): IQ motif and SEC7 domain-containing protein 1 isoform X1 [K12495]
  CYTH1 (121922788): cytohesin-1 isoform X1 [K18441]
  CYTH2 (121934248): cytohesin-2 isoform X1 [K18441]
  CYTH3 (121914303): cytohesin-3 isoform X1 [K18441]
  CYTH4 (121931145): cytohesin-4 isoform X1 [K18441]
  ARFGEF2 (121928166): brefeldin A-inhibited guanine nucleotide-exchange protein 2 [K18442]
  ARFGEF1 (121929551): brefeldin A-inhibited guanine nucleotide-exchange protein 1 isoform X1 [K18442]
  GBF1 (121924912): Golgi-specific brefeldin A-resistance guanine nucleotide exchange factor 1 isoform X1 [K18443]
  ARF1 (121935588): ADP-ribosylation factor 1 [K07937]
  ARF3 (121922570): ADP-ribosylation factor 3 [K07938]
  ARF4 (121922569): ADP-ribosylation factor 4 [K07939]

Compounds on the reference map, across all species:
GDP; GTP; 1-Phosphatidyl-1D-myo-inositol 3-phosphate; 1-Phosphatidyl-D-myo-inositol 4,5-bisphosphate; Phosphatidylinositol-3,4,5-trisphosphate; 1-Phosphatidyl-1D-myo-inositol 3,5-bisphosphate

Related pathways:
  Cytokine-cytokine receptor interaction; Phosphatidylinositol signaling system; SNARE interactions in vesicular transport; Lysosome; TGF-beta signaling pathway
